Peptidoglycan biosynthesis in Ruoffia halotolerans

Class: Cell wall biogenesis. Proteins placed by automatic annotation (unreviewed entries).

Member: D-alanine--D-alanine ligase (EC 6.3.2.4). Genes: ddl (HW423_08375, A0A839A7M8)
  2 D-alanine + ATP = D-alanyl-D-alanine + ADP + phosphate + H(+) [RHEA:11224]
Member: UDP-N-acetylmuramate dehydrogenase (EC 1.3.1.98). Genes: murB (HW423_08125, A0A839A7I0)
  UDP-N-acetyl-alpha-D-muramate + NADP(+) = UDP-N-acetyl-3-O-(1-carboxyvinyl)-alpha-D-glucosamine + NADPH + H(+) [RHEA:12248]
Member: glutamate racemase (EC 5.1.1.3). Genes: racE (HW423_10085, A0A839A826)
  L-glutamate = D-glutamate [RHEA:12813]
Member: UDP-N-acetylmuramoyl-L-alanine--D-glutamate ligase (EC 6.3.2.9). Genes: murD (HW423_06330, A0A839A6K8)
  UDP-N-acetyl-alpha-D-muramoyl-L-alanine + D-glutamate + ATP = UDP-N-acetyl-alpha-D-muramoyl-L-alanyl-D-glutamate + ADP + phosphate + H(+) [RHEA:16429]
Member: UDP-N-acetylglucosamine 1-carboxyvinyltransferase (EC 2.5.1.7). Genes: murA (HW423_08220, A0A839A6C6), murA (HW423_06380, A0A839A6L9)
  phosphoenolpyruvate + UDP-N-acetyl-alpha-D-glucosamine = UDP-N-acetyl-3-O-(1-carboxyvinyl)-alpha-D-glucosamine + phosphate [RHEA:18681]
Member: phospho-N-acetylmuramoyl-pentapeptide-transferase (EC 2.7.8.13). Genes: mraY (HW423_06335, A0A839A5C7)
  UDP-N-acetyl-alpha-D-muramoyl-L-alanyl-gamma-D-glutamyl-L-lysyl-D-alanyl-D-alanine + di-trans,octa-cis-undecaprenyl phosphate = Mur2Ac(oyl-L-Ala-gamma-D-Glu-L-Lys-D-Ala-D-Ala)-di-trans,octa-cis-undecaprenyl diphosphate + UMP [RHEA:21920]
Member: undecaprenyldiphospho-muramoylpentapeptide beta-N-acetylglucosaminyltransferase (EC 2.4.1.227). Genes: murG (HW423_06325, A0A839A5U9)
  Mur2Ac(oyl-L-Ala-gamma-D-Glu-L-Lys-D-Ala-D-Ala)-di-trans,octa-cis-undecaprenyl diphosphate + UDP-N-acetyl-alpha-D-glucosamine = beta-D-GlcNAc-(1->4)-Mur2Ac(oyl-L-Ala-gamma-D-Glu-L-Lys-D-Ala-D-Ala)-di-trans,octa-cis-undecaprenyl diphosphate + UDP + H(+) [RHEA:23192]
Member: UDP-N-acetylmuramate--L-alanine ligase (EC 6.3.2.8). Genes: murC (HW423_01525, A0A839A3V3)
  UDP-N-acetyl-alpha-D-muramate + L-alanine + ATP = UDP-N-acetyl-alpha-D-muramoyl-L-alanine + ADP + phosphate + H(+) [RHEA:23372]
Member: UDP-N-acetylmuramoyl-L-alanyl-D-glutamate--2,6-diaminopimelate ligase (EC 6.3.2.13). Genes: murE (HW423_06340, A0A839A6F7)
  UDP-N-acetyl-alpha-D-muramoyl-L-alanyl-D-glutamate + meso-2,6-diaminopimelate + ATP = UDP-N-acetyl-alpha-D-muramoyl-L-alanyl-gamma-D-glutamyl-meso-2,6-diaminopimelate + ADP + phosphate + H(+) [RHEA:23676]
Member: UDP-N-acetylmuramoyl-tripeptide--D-alanyl-D-alanine ligase (EC 6.3.2.10). Genes: murF (HW423_08380, A0A839A7C6)
  D-alanyl-D-alanine + UDP-N-acetyl-alpha-D-muramoyl-L-alanyl-gamma-D-glutamyl-meso-2,6-diaminopimelate + ATP = UDP-N-acetyl-alpha-D-muramoyl-L-alanyl-gamma-D-glutamyl-meso-2,6-diaminopimeloyl-D-alanyl-D-alanine + ADP + phosphate + H(+) [RHEA:28374]
  UDP-N-acetyl-alpha-D-muramoyl-L-alanyl-gamma-D-glutamyl-L-lysine + D-alanyl-D-alanine + ATP = UDP-N-acetyl-alpha-D-muramoyl-L-alanyl-gamma-D-glutamyl-L-lysyl-D-alanyl-D-alanine + ADP + phosphate + H(+) [RHEA:16085]
Member: lipid II isoglutaminyl synthase (glutamine-hydrolyzing) (EC 6.3.5.13); glutaminase (EC 3.5.1.2). Genes: gatD (HW423_06435, A0A839A5F2)
  beta-D-GlcNAc-(1->4)-Mur2Ac(oyl-L-Ala-gamma-D-Glu-L-Lys-D-Ala-D-Ala)-di-trans,octa-cis-undecaprenyl diphosphate + L-glutamine + ATP + H2O = beta-D-GlcNAc-(1->4)-Mur2Ac(oyl-L-Ala-D-isoglutaminyl-L-Lys-D-Ala-D-Ala)-di-trans,octa-cis-undecaprenyl diphosphate + L-glutamate + ADP + phosphate + H(+) [RHEA:57928]
  L-glutamine + H2O = L-glutamate + NH4(+) [RHEA:15889]
Member: lipid II isoglutaminyl synthase (glutamine-hydrolyzing) (EC 6.3.5.13). Genes: murT (HW423_06430, A0A839A6N4)
  beta-D-GlcNAc-(1->4)-Mur2Ac(oyl-L-Ala-gamma-D-Glu-L-Lys-D-Ala-D-Ala)-di-trans,octa-cis-undecaprenyl diphosphate + L-glutamine + ATP + H2O = beta-D-GlcNAc-(1->4)-Mur2Ac(oyl-L-Ala-D-isoglutaminyl-L-Lys-D-Ala-D-Ala)-di-trans,octa-cis-undecaprenyl diphosphate + L-glutamate + ADP + phosphate + H(+) [RHEA:57928]
  beta-D-GlcNAc-(1->4)-Mur2Ac(oyl-L-Ala-gamma-D-Glu-L-Lys-D-Ala-D-Ala)-di-trans,octa-cis-undecaprenyl diphosphate + ATP = beta-D-GlcNAc-(1->4)-Mur2Ac(oyl-L-Ala-gamma-D-O-P-Glu-L-Lys-D-Ala-D-Ala)-di-trans,octa-cis-undecaprenyl diphosphate + ADP [RHEA:59488]
  beta-D-GlcNAc-(1->4)-Mur2Ac(oyl-L-Ala-gamma-D-O-P-Glu-L-Lys-D-Ala-D-Ala)-di-trans,octa-cis-undecaprenyl diphosphate + NH4(+) = beta-D-GlcNAc-(1->4)-Mur2Ac(oyl-L-Ala-D-isoglutaminyl-L-Lys-D-Ala-D-Ala)-di-trans,octa-cis-undecaprenyl diphosphate + phosphate + H(+) [RHEA:57932]
Other members. Genes: HW423_00075 (A0A839A247), HW423_00675 (A0A839A2X5), HW423_09260 (A0A839A7V3)
